Multi-process regulation > Programmed Cell Death (PCD) system > CPR5-CKI signalling pathway > cyclin-dependent kinase inhibitor (SIM)
Brassica napus, MapMan bin assignment (PLAZA 5.0)

Identifier: 27.2.9.2
Parent bin: Multi-process regulation > Programmed Cell Death (PCD) system > CPR5-CKI signalling pathway

Genes assigned to this bin (9):
- A03p01700
- A03p36610
- A05p38650
- A10p31620
- C02p01940
- C03p02070
- C03p44240
- C05p57520
- C09p72290
